GDP-mannose metabolism

Organism: Lathyrus sativus
Source: Plant Reactome R-LST-1119628

Inferred computationally, by protein orthology, from the curated rice pathway; names of forms and residue numbers follow that pathway's proteins.

Part of: Carbohydrate metabolism

Steps in order:

Step 1. Mannokinase
Equation: Man + ATP → Man6P + ADP
Compartment: cytosol
Catalysed by: gene-LATHSAT_LOCUS8395, mannokinase activity (EC 2.7.1.7)
Where:
  Man = D-mannopyranose
  Man6P = D-mannopyranose 6-phosphate(2-)
Leads to: step 3, step 2
Leads on, in another pathway, to: mannose-6-phosphate->fructose-6-phosphate (in Mannose degradation)

Step 2. Conversion of F6P to M6P
Equation: Fru(6)P → Man6P
Compartment: cytosol
Catalysed by: gene-LATHSAT_LOCUS9569, mannose-6-phosphate isomerase activity (EC 5.3.1.8)
Where:
  Fru(6)P = beta-D-fructofuranose 6-phosphate(2-)
Follows, from another pathway: Conversion of G6P to F6P (in Ascorbate biosynthesis)
Leads to: step 3

Step 3. Conversion of M6P to M1P
Equation: Man6P → alpha-D-mannose 1-phosphate
Compartment: cytosol
Catalysed by: gene-LATHSAT_LOCUS11158, phosphomannomutase activity (EC 5.4.2.8)
Leads on, in another pathway, to: Conversion of M1P to GDP-mannose (in Ascorbate biosynthesis)

Genes (3): gene-LATHSAT_LOCUS11158, gene-LATHSAT_LOCUS8395, gene-LATHSAT_LOCUS9569